UDP-alpha-D-glucuronate biosynthesis in Natrinema saccharevitans

Class: Nucleotide-sugar biosynthesis. Proteins placed by automatic annotation (unreviewed entries).

Sub-pathway: UDP-alpha-D-glucuronate from UDP-alpha-D-glucose
Step 1 of 1: UDP-glucose 6-dehydrogenase (EC 1.1.1.22). Genes: A6E15_03840 (A0A1S8ATI8)
  UDP-alpha-D-glucose + 2 NAD(+) + H2O = UDP-alpha-D-glucuronate + 2 NADH + 3 H(+) [RHEA:23596]
